8 > 1 > 2 > 5
Solanum tuberosum, MapMan bin assignment (Mercator4 v7, UniTato)

Identifier: 8.1.2.5
Parent bin: Secondary metabolism > terpenoid biosynthesis > methylerythritol phosphate (MEP) pathway

Genes assigned to this bin (1):
- Soltu.DM.01G005900
